Organism: Bacteroides salyersiae CL02T12C01. Proteins placed by automatic annotation (unreviewed entries).

Sub-pathway: XMP from IMP
Step 1 of 1: IMP dehydrogenase (EC 1.1.1.205). Genes: guaB (HMPREF1071_04550, I9SIP2)
  IMP + NAD(+) + H2O = XMP + NADH + H(+) [RHEA:11708]

Pathway: XMP biosynthesis via de novo pathway (purine metabolism) in Bacteroides salyersiae CL02T12C01.
